MapMan bin: RNA processing > RNA modification > mRNA methylation > N6-methyladenosine demethylation > demethylase (ALKBH10)
Species: Actinidia chinensis
Database: MapMan bin assignment (PLAZA 5.0)
Identifier: 16.5.8.3.2
Parent bin: RNA processing > RNA modification > mRNA methylation > N6-methyladenosine demethylation

Genes assigned to this bin (3):
- Actinidia21091
- Actinidia24314
- Actinidia24872
